A KEGG organism pathway
Organism: Helicobacter cholecystus (Prokaryotes > Bacteria > Campylobacterota > Helicobacter)
The steps and any description are KEGG's general ones. This genome's genes are matched to them by orthology.

## Reaction sequence 1
Step 1: Pantothenate => D-4'-Phosphopantothenate. ATP + Pantothenate <=> ADP + D-4'-Phosphopantothenate (R03018, EC 2.7.1.33). Catalysed by type III pantothenate kinase: coaX (NCTC13205_00427).
Step 2: D-4'-Phosphopantothenate => (R)-4'-Phosphopantothenoyl-L-cysteine. CTP + D-4'-Phosphopantothenate + L-Cysteine <=> CMP + Diphosphate + (R)-4'-Phosphopantothenoyl-L-cysteine (R04231, EC 6.3.2.5). Catalysed by phosphopantothenoylcysteine decarboxylase / phosphopantothenate---cysteine ligase: coaBC (NCTC13205_00344).
Step 3: (R)-4'-Phosphopantothenoyl-L-cysteine => Pantetheine 4'-phosphate. (R)-4'-Phosphopantothenoyl-L-cysteine <=> Pantetheine 4'-phosphate + CO2 (R03269, EC 4.1.1.36). Catalysed by phosphopantothenoylcysteine decarboxylase / phosphopantothenate---cysteine ligase: coaBC.
Step 4: Pantetheine 4'-phosphate <=> Dephospho-CoA. ATP + Pantetheine 4'-phosphate <=> Diphosphate + Dephospho-CoA (R03035, EC 2.7.7.3). Catalysed by pantetheine-phosphate adenylyltransferase: kdtB (NCTC13205_00924).
Step 5: Dephospho-CoA => CoA. ATP + Dephospho-CoA <=> ADP + CoA (R00130, EC 2.7.1.24). Catalysed by dephospho-CoA kinase: coaE (NCTC13205_00065).

## Reaction sequence 2 (genes listed for only part of it)
Step 1: L-Valine <=> 3-Methyl-2-oxobutanoic acid. L-Valine + 2-Oxoglutarate <=> 3-Methyl-2-oxobutanoic acid + L-Glutamate (R01214, EC 2.6.1.42). Catalysed by branched-chain amino acid aminotransferase: ilvE (NCTC13205_00556).
Step 2: 3-Methyl-2-oxobutanoic acid => 2-Dehydropantoate. 5,10-Methylenetetrahydrofolate + 3-Methyl-2-oxobutanoic acid + H2O <=> Tetrahydrofolate + 2-Dehydropantoate (R01226, EC 2.1.2.11). Catalysed by 3-methyl-2-oxobutanoate hydroxymethyltransferase: panB (NCTC13205_01089).
Step 3: 2-Dehydropantoate <=> (R)-Pantoate. Reaction R02472. No gene is listed for this step.
Step 4: New starting compound: L-Aspartate => beta-Alanine. L-Aspartate <=> beta-Alanine + CO2 (R00489, EC 4.1.1.11). Catalysed by aspartate 1-decarboxylase: panD (NCTC13205_01256).
Step 5: (R)-Pantoate + beta-Alanine => Pantothenate. ATP + (R)-Pantoate + beta-Alanine <=> AMP + Diphosphate + Pantothenate (R02473, EC 6.3.2.1). Catalysed by pantoate--beta-alanine ligase: panC (NCTC13205_00817).

## Further reactions
- CoA + Apo-[acyl-carrier protein] => Acyl-carrier protein + Adenosine 3',5'-bisphosphate. CoA + Apo-[acyl-carrier protein] <=> Adenosine 3',5'-bisphosphate + Acyl-carrier protein (R01625, EC 2.7.8.7). Catalysed by holo-[acyl-carrier protein] synthase: acpS (NCTC13205_00528).
- (S)-2-Acetolactate => (R)-2,3-Dihydroxy-3-methylbutanoate. (R)-2,3-Dihydroxy-3-methylbutanoate + NADP+ <=> (S)-2-Acetolactate + NADPH + H+ (R04439, EC 1.1.1.86). Catalysed by ketol-acid reductoisomerase: ilvC (NCTC13205_00987).
- Pantetheine => Pantetheine 4'-phosphate. ATP + Pantetheine <=> ADP + Pantetheine 4'-phosphate (R02971, EC 2.7.1.33). Catalysed by type III pantothenate kinase: coaX.
- N-((R)-Pantothenoyl)-L-cysteine => (R)-4'-Phosphopantothenoyl-L-cysteine. ATP + N-((R)-Pantothenoyl)-L-cysteine <=> ADP + (R)-4'-Phosphopantothenoyl-L-cysteine (R04391, EC 2.7.1.33). Catalysed by type III pantothenate kinase: coaX.

The pathway described above: Pantothenate and CoA biosynthesis - Helicobacter cholecystus
KEGG pathway hcl00770
Class: Metabolism > Metabolism of cofactors and vitamins

## Modules complete in this genome
- Coenzyme A biosynthesis, pantothenate => CoA (M00120)
